Riboflavin metabolism - Methylophaga thalassica
KEGG pathway mtha00740
Organism: Methylophaga thalassica (Prokaryotes > Bacteria > other Gammaproteobacteria > Methylophaga)
The steps and any description are KEGG's general ones. This genome's genes are matched to them by orthology.
Class: Metabolism > Metabolism of cofactors and vitamins

Riboflavin biosynthesis, plants and bacteria, GTP => riboflavin/FMN/FAD (module M00125, partly present)
(1) GTP => 2,5-Diamino-6-(5-phospho-D-ribosylamino)pyrimidin-4(3H)-one. GTP + 4 H2O <=> Formate + 2,5-Diamino-6-(5-phospho-D-ribosylamino)pyrimidin-4(3H)-one + 2 Orthophosphate (R00425, EC 3.5.4.25). Catalysed by GTP cyclohydrolase II: ribA (VSX76_03195); 3,4-dihydroxy 2-butanone 4-phosphate synthase / GTP cyclohydrolase II: ribBA (VSX76_11865), ribBA (VSX76_14025).
(2) 2,5-Diamino-6-(5-phospho-D-ribosylamino)pyrimidin-4(3H)-one => 5-Amino-6-(5'-phosphoribosylamino)uracil. 2,5-Diamino-6-(5-phospho-D-ribosylamino)pyrimidin-4(3H)-one + H2O <=> 5-Amino-6-(5'-phosphoribosylamino)uracil + Ammonia (R03459, EC 3.5.4.26). Catalysed by diaminohydroxyphosphoribosylaminopyrimidine deaminase / 5-amino-6-(5-phosphoribosylamino)uracil reductase: ribD (VSX76_11875).
(3) 5-Amino-6-(5'-phosphoribosylamino)uracil => 5-Amino-6-(5'-phospho-D-ribitylamino)uracil. 5-Amino-6-(5'-phospho-D-ribitylamino)uracil + NADP+ <=> 5-Amino-6-(5'-phosphoribosylamino)uracil + NADPH + H+ (R03458, EC 1.1.1.193). Catalysed by diaminohydroxyphosphoribosylaminopyrimidine deaminase / 5-amino-6-(5-phosphoribosylamino)uracil reductase: ribD.
(4) 5-Amino-6-(5'-phospho-D-ribitylamino)uracil => 5-Amino-6-(1-D-ribitylamino)uracil. Reaction R07280. No gene is listed for this step.
(5) New starting compound: D-Ribulose 5-phosphate => L-3,4-Dihydroxybutan-2-one 4-phosphate. D-Ribulose 5-phosphate <=> L-3,4-Dihydroxybutan-2-one 4-phosphate + Formate (R07281, EC 4.1.99.12). Catalysed by 3,4-dihydroxy 2-butanone 4-phosphate synthase / GTP cyclohydrolase II: ribBA.
(6) 5-Amino-6-(1-D-ribitylamino)uracil + L-3,4-Dihydroxybutan-2-one 4-phosphate => 6,7-Dimethyl-8-(D-ribityl)lumazine. 5-Amino-6-(1-D-ribitylamino)uracil + L-3,4-Dihydroxybutan-2-one 4-phosphate <=> 6,7-Dimethyl-8-(D-ribityl)lumazine + 2 H2O + Orthophosphate (R04457, EC 2.5.1.78). Catalysed by 6,7-dimethyl-8-ribityllumazine synthase: ribH (VSX76_13995).
(7) 6,7-Dimethyl-8-(D-ribityl)lumazine => Riboflavin. 2 6,7-Dimethyl-8-(D-ribityl)lumazine <=> Riboflavin + 5-Amino-6-(1-D-ribitylamino)uracil (R00066, EC 2.5.1.9). Catalysed by riboflavin synthase: VSX76_11870.
(8) Riboflavin => FMN. ATP + Riboflavin <=> ADP + FMN (R00549, EC 2.7.1.26). Catalysed by riboflavin kinase / FMN adenylyltransferase: ribF (VSX76_06035).
(9) FMN => FAD. ATP + FMN <=> Diphosphate + FAD (R00161, EC 2.7.7.2). Catalysed by riboflavin kinase / FMN adenylyltransferase: ribF.

Further reactions
- Reduced FMN => Dimethylbenzimidazole. Reduced FMN + Oxygen <=> Dimethylbenzimidazole + D-Erythrose 4-phosphate + H2O (R09083, EC 1.13.11.79). Catalysed by 5,6-dimethylbenzimidazole synthase: bluB (VSX76_11680).
- Dimethylallyl phosphate + Reduced FMN => Prenylated FMNH2. Dimethylallyl phosphate + Reduced FMN <=> Prenylated FMNH2 + Orthophosphate (R11225, EC 2.5.1.129). Catalysed by flavin prenyltransferase: VSX76_04750.
- FMN => Reduced FMN. Reduced FMN + NADP+ <=> FMN + NADPH + H+ (R05706, EC 1.5.1.38). Catalysed by FMN reductase (NADPH): nfsA (VSX76_09360).
- Dimethylallyl diphosphate => Dimethylallyl phosphate. Dimethylallyl diphosphate + H2O <=> Dimethylallyl phosphate + Orthophosphate (R12896, EC 3.6.1.-). Catalysed by ADP-ribose diphosphatase: VSX76_10915.
